Organism: Salvia bowleyana
Source: MapMan bin assignment (PLAZA 5.0)

Genes assigned to this bin (1):
- SalBow2G1604

MapMan bin: Carbohydrate metabolism > starch metabolism > degradation > phosphorylation > glucan, water dikinase (GWD)
Identifier: 3.2.3.1.1
Parent bin: Carbohydrate metabolism > starch metabolism > degradation > phosphorylation
